Organism: Oropetium thomaeum
Source: MapMan bin assignment (PLAZA 5.0)

Genes assigned to this bin (2):
- Ot_Chr1_g02787
- Ot_Chr6_g12082

MapMan bin: Solute transport > channels > AMT family > ammonium transporter (AMT1)
Identifier: 24.3.4.1
Parent bin: Solute transport > channels > AMT family
